Organism: Alteribacter keqinensis. Proteins placed by automatic annotation (unreviewed entries).

Member: glucosamine-1-phosphate N-acetyltransferase (EC 2.3.1.157); UDP-N-acetylglucosamine diphosphorylase (EC 2.7.7.23). Genes: glmU (EBO34_20040, A0A3M7TKK5)
  alpha-D-glucosamine 1-phosphate + acetyl-CoA = N-acetyl-alpha-D-glucosamine 1-phosphate + CoA + H(+) [RHEA:13725]
  N-acetyl-alpha-D-glucosamine 1-phosphate + UTP + H(+) = UDP-N-acetyl-alpha-D-glucosamine + diphosphate [RHEA:13509]

Pathway: LPS lipid A biosynthesis (bacterial outer membrane biogenesis) in Alteribacter keqinensis.
